A KEGG organism pathway
Organism: Streptococcus ilei I-P16 (Prokaryotes > Bacteria > Bacilli > Streptococcus)
Projected from a reference pathway through KEGG orthologs, so not all of it need apply to this organism.

[Genes]
* N597_02790: F0F1 ATP synthase subunit alpha [K02111; EC 7.1.2.2, 7.2.2.1]
* N597_02800: F0F1 ATP synthase subunit beta [K02112; EC 7.1.2.2, 7.2.2.1]
* N597_02795: F0F1 ATP synthase subunit gamma [K02115]
* N597_02785: F0F1 ATP synthase subunit delta [K02113]
* N597_02805: F0F1 ATP synthase subunit epsilon [K02114]
* N597_02775: F0F1 ATP synthase subunit A [K02108]
* N597_02780: F0F1 ATP synthase subunit B [K02109]
* N597_02770: F0F1 ATP synthase subunit C [K02110]
* N597_09640: V-type ATP synthase subunit A [K02117; EC 7.1.2.2, 7.2.2.1]
* N597_09645: V-type ATP synthase subunit B [K02118]
* N597_09625: V-type ATP synthase subunit C [K02119]
* N597_09650: V-type ATP synthase subunit D [K02120]
* N597_09620: V-type ATP synthase subunit E [K02121]
* N597_09630: ATP synthase subunit F [K02122]
* N597_09605: hypothetical protein [K02107]
* N597_09610: ATP synthase subunit I [K02123]
* N597_09615: V-type ATP synthase subunit K [K02124]
* N597_06695: pyrophosphatase [K15986; EC 3.6.1.1]

[Compounds on the reference map, across all species]
H2O; ATP; NAD+; NADH; Oxygen; ADP; Orthophosphate; Diphosphate; Succinate; H+; Fumarate; Triphosphate

Name of this pathway: Oxidative phosphorylation - Streptococcus ilei I-P16
KEGG pathway sip00190
Class: Metabolism > Energy metabolism

[Modules complete in this genome]
* F-type ATPase, prokaryotes and chloroplasts (M00157)
* V/A-type ATPase, prokaryotes (M00159)
